(S)-allantoin degradation in Amycolatopsis saalfeldensis

Class: Nitrogen metabolism. Proteins placed by automatic annotation (unreviewed entries).

Sub-pathway: (S)-ureidoglycolate from allantoate (aminidohydrolase route)
Step 1 of 1: allantoicase (EC 3.5.3.4). Genes: alc (SAMN04489732_116192, A0A1H8YHI0)
  allantoate + H2O = (S)-ureidoglycolate + urea [RHEA:11016]
